MapMan bin: RNA processing > RNA modification > tRNA methylation > tRNA cytidine-methyltransferase (TRM140)
Species: Chlamydomonas reinhardtii
Database: MapMan bin assignment (PLAZA 5.0)
Identifier: 16.5.7.13
Parent bin: RNA processing > RNA modification > tRNA methylation

Genes assigned to this bin (2):
- CHLRE_05g239050v5 (uncharacterized protein)
- CHLRE_16g668100v5 (uncharacterized protein)
